Photosynthesis > photophosphorylation > photosystem II > assembly > assembly factor (LPA2)
Hordeum vulgare, MapMan bin assignment (PLAZA 5.0)

Identifier: 1.1.1.3.2
Parent bin: Photosynthesis > photophosphorylation > photosystem II > assembly

Genes assigned to this bin (1):
- Horvu_MOREX_6H01G092400
